One subsystem of YL32 (AGStecher/OMM12-Resource), a genome-scale metabolic model of Enterocloster clostridioformis: 8 reactions and 8 genes.

1. hydrogen-carbonate:L-glutamine amido-ligase (ADP-forming, carbamate-phosphorylating), EC 6.3.5.5, 2.7.2.9
   H2O + 2 ATP + L-Glutamine + H2CO3 -> Phosphate + 2 H+ + 2 ADP + L-Glutamate + Carbamoylphosphate  (cytosol)
   Genes: QQR02300_1 and QQR02301_1

2. Carbamoyl-phosphate:L-aspartate carbamoyltransferase, EC 2.1.3.2
   Carbamoylphosphate + L-Aspartate <-> Phosphate + H+ + N-Carbamoyl-L-aspartate  (cytosol)
   Genes: QQR00392_1

3. (S)-Dihydroorotate amidohydrolase, EC 3.5.2.3
   H2O + S-Dihydroorotate <-> H+ + N-Carbamoyl-L-aspartate  (cytosol)
   Genes: QQR00754_1 or QQR03519_1

4. (S)-dihydroorotate:NAD+ oxidoreductase, EC 1.3.1.14
   NAD + S-Dihydroorotate -> H+ + NADH + Orotate  (cytosol)
   Genes: QQR01539_1

5. Orotidine-5'-phosphate:diphosphate phospho-alpha-D-ribosyl-transferase, EC 2.4.2.10
   PRPP + Orotate -> PPi + H+ + Orotidylic acid  (cytosol)
   Genes: QQR01537_1

6. orotidine-5'-phosphate carboxy-lyase (UMP-forming), EC 4.1.1.23
   H+ + Orotidylic acid -> CO2 + UMP  (cytosol)
   Genes: QQR01540_1

7. rxn07456, EC 6.3.5.5, 2.7.2.9
   2 ATP + NH3 + H2CO3 -> Phosphate + 2 H+ + 2 ADP + Carbamoylphosphate  (cytosol)
   Genes: QQR02300_1 and QQR02301_1

8. 5-fluorouridine monophosphate:diphosphate phospho-alpha-D-ribosyl-transferase, EC 2.4.2.10
   PRPP + 5-FU -> PPi + 5-Fluorouridine monophosphate  (cytosol)
   Genes: QQR01537_1

Genes: QQR02300_1, QQR02301_1, QQR01540_1, QQR00392_1, QQR01539_1, QQR01537_1, QQR00754_1, QQR03519_1

Subsystem: UMP biosynthesis III